One subsystem of Chlorella Ohadii GEM (fayazsoleymani/c_ohadii_GEM), a genome-scale metabolic model of Chlorella ohadii: 7 reactions and 19 genes.
The model file names no subsystems; reactions are grouped by the subsystem or pathway that their identifiers have in BiGG, VMH, KEGG or MetaCyc, so a group may be only a fragment of its pathway.

reaction | equation | compartment | EC | gene rule | PMID
pyruvate dehydrogenase | CoA [cytoplasm] + NAD+ [cytoplasm] + pyruvate [cytoplasm] → pmet_PYRUVDEH-RXN [0] | several | 1.2.1.104 | KAI7839906.1 and KAI7839908.1 and KAI7841585.1 and KAI7843060.1 and KAI7844732.1 and KAI7846180.1 | -
fumarase;fumarase B;fumarate hydratase;fumarase C;fumarase A | H2O + fumarate → (S)-malate | mitochondrion | 4.2.1.2 | KAI7836418.1 | -
malic enzyme (NAD);NAD+-dependent malate dehydrogenase;malate dehydrogenase, NAD-requiring | (S)-malate [mitochondrion] + NAD+ [mitochondrion] → pmet_1.1.1.39-RXN [0] | several | 1.1.1.38 | KAI7844479.1 or KAI7837675.1 or KAI7837077.1 or KAI7841211.1 or KAI7836950.1 | -
methylmalonyl-CoA epimerase;DL-methylmalonyl-CoA racemase;methylmalonyl CoA epimerase | METHYL-MALONYL-COA [mitochondrion] + 1.4296e-05 prot_KAI7844455.1 [0] → (S)-methylmalonyl-CoA [mitochondrion] | several | 5.1.99.1 | KAI7838542.1 | - Closed in the default model.
methylmalonyl-CoA mutase | METHYL-MALONYL-COA [mitochondrion] + 5.14288e-05 prot_KAI7842723.1 [0] → succinyl-CoA [mitochondrion] | several | 5.4.99.2 | KAI7837599.1 | - Closed in the default model.
succinyl-CoA synthetase;succinyl-CoA ligase;succinate-CoA ligase;succinyl-CoA synthetase (ADP-forming);Succinyl-CoA ligase | ADP + phosphate + succinyl-CoA → ATP + CoA + succinate | mitochondrion | 6.2.1.5 | KAI7836378.1 and KAI7836379.1 and KAI7839672.1 | -
propionyl CoA carboxylase;propionyl-CoA carboxylase_mitochondrion | ATP [mitochondrion] + hydrogencarbonate [mitochondrion] + propanoyl-CoA [mitochondrion] → pmet_PROPIONYL-COA-CARBOXY-RXN [0] | several | 6.4.1.3 | KAI7841351.1 and KAI7845174.1 | - Closed in the default model.

Subsystem: anaerobic energy metabolism (invertebrates, mitochondrial)